Organism: Capsicum annuum
Source: MapMan bin assignment (PLAZA 5.0)

Genes assigned to this bin (1):
- CAN.G786.39

MapMan bin: RNA biosynthesis > RNA polymerase II-dependent transcription > transcription co-activation > TAF module shared with SAGA/TFIId complexes > component TAF9
Identifier: 15.3.4.1.3
Parent bin: RNA biosynthesis > RNA polymerase II-dependent transcription > transcription co-activation > TAF module shared with SAGA/TFIId complexes
